Tricarboxylic acid cycle in Sphaerochaeta globosa str. Buddy

Class: Carbohydrate metabolism. Proteins placed by automatic annotation (unreviewed entries).

Sub-pathway: isocitrate from oxaloacetate
Step 1 of 2: citrate synthase (unknown stereospecificity) (EC 2.3.3.16); citrate (Si)-synthase (EC 2.3.3.1). Genes: SpiBuddy_1194 (F0RVM7)
  oxaloacetate + acetyl-CoA + H2O = citrate + CoA + H(+) [RHEA:16845]
Step 2 of 2: aconitate hydratase (EC 4.2.1.3). Genes: SpiBuddy_1191 (F0RVM4)
  citrate = D-threo-isocitrate [RHEA:10336]
